Protein neddylation in Alligator mississippiensis

Class: Protein modification. Proteins placed by automatic annotation (unreviewed entries).

Other members. Genes: UBA3 (Y1Q_0023832, A0A151MKD3), NAE1 (Y1Q_0007819, A0A151N739)
